Organism: Saccharum spontaneum
Source: WildsugarcaneCyc enzyme list, placed on PMN pathways by enzyme name (computationally predicted pathway/genome database)

Steps:
1. S-adenosyl-L-methionine + GTP + a reduced two electron carrier => (8S)-3',8-cyclo-7,8-dihydroguanosine 5'-triphosphate + L-methionine + 5'-deoxyadenosine + an oxidized electron carrier + H+ (EC 4.1.99.22)
   enzyme: GTP 3',8'-cyclase, encoded by SSPON.04G0010190-3C, SSPON.04G0010190-4D, SSPON.05G0009890-1A, SSPON.05G0009890-1P, SSPON.05G0009890-2B, SSPON.04G0010190-1A, SSPON.04G0010190-2B
2. (8S)-3',8-cyclo-7,8-dihydroguanosine 5'-triphosphate => cyclic pyranopterin phosphate + diphosphate (EC 4.6.1.17)
   enzyme: cyclic pyranopterin monophosphate synthase, encoded by SSPON.05G0009890-1A, SSPON.05G0009890-1P, SSPON.05G0009890-2B
3. cyclic pyranopterin phosphate + 2 thiocarboxylated [small subunit of molybdopterin synthase] + H2O => molybdopterin + 2 small subunit of molybdopterin synthase + 3 H+ (EC 2.8.1.12)
   no enzyme is linked to this step in the database
   follows step 5
4. a small subunit of molybdopterin synthase + ATP + H+ => a carboxy-adenylated [small subunit of molybdopterin synthase] + diphosphate (EC 2.7.7.80)
   enzyme: molybdopterin-synthase adenylyltransferase, encoded by SSPON.03G0011330-1A, SSPON.05G0005880-1A, SSPON.05G0005880-2B, SSPON.05G0005880-3C, SSPON.05G0005880-4D, SSPON.08G0013680-2B, SSPON.08G0013680-3D
5. a carboxy-adenylated [small subunit of molybdopterin synthase] + a [molybdopterin synthase sulfurtransferase]-S-sulfanyl-L-cysteine + a reduced two electron carrier => a thiocarboxylated [small subunit of molybdopterin synthase] + a [molybdopterin synthase sulfurtransferase]-L-cysteine + AMP + an oxidized electron carrier + H+ (EC 2.8.1.11)
   enzyme: molybdopterin synthase sulfurtransferase, encoded by SSPON.05G0005880-1A, SSPON.05G0005880-2B, SSPON.05G0005880-3C, SSPON.05G0005880-4D, SSPON.08G0013680-2B, SSPON.08G0013680-3D
6. H+ + molybdopterin + ATP => adenylyl-molybdopterin + diphosphate (EC 2.7.7.75)
   enzyme: molybdopterin adenylyltransferase, encoded by SSPON.07G0020420-1A
   follows step 3
7. adenylyl-molybdopterin + molybdate + H+ => MoO2-molybdopterin cofactor + AMP + H2O (EC 2.10.1.1)
   enzyme: molybdopterin molybdotransferase, encoded by SSPON.05G0021880-1B, SSPON.05G0021900-1B, SSPON.07G0020420-1A, SSPON.05G0021880-2D, SSPON.05G0036840-1D
8. L-cysteine + an [L-cysteine desulfurase]-L-cysteine <=> L-alanine + an [L-cysteine desulfurase]-S-sulfanyl-L-cysteine (EC 2.8.1.7)
   enzyme: L-cysteine:[protein cysteine] sulfurtransferase, encoded by SSPON.03G0007210-1A, SSPON.05G0021060-1A, SSPON.05G0021060-2B, SSPON.07G0020120-1A, SSPON.07G0020120-1P, SSPON.05G0021060-3C, SSPON.07G0020120-2B, SSPON.01G0004190-2C, SSPON.02G0038730-1B, SSPON.05G0021060-1P, SSPON.05G0021060-4D, SSPON.07G0020120-1T, SSPON.07G0020120-3D, SSPON.07G0038060-1D, SSPON.03G0007210-2D, SSPON.02G0038730-2C

Genes (35): SSPON.04G0010190-3C, SSPON.04G0010190-4D, SSPON.05G0009890-1A, SSPON.05G0009890-1P, SSPON.05G0009890-2B, SSPON.04G0010190-1A, SSPON.04G0010190-2B, SSPON.03G0011330-1A, SSPON.05G0005880-1A, SSPON.05G0005880-2B, SSPON.05G0005880-3C, SSPON.05G0005880-4D, SSPON.08G0013680-2B, SSPON.08G0013680-3D, SSPON.07G0020420-1A, SSPON.05G0021880-1B, SSPON.05G0021900-1B, SSPON.05G0021880-2D, SSPON.05G0036840-1D, SSPON.03G0007210-1A, SSPON.05G0021060-1A, SSPON.05G0021060-2B, SSPON.07G0020120-1A, SSPON.07G0020120-1P, SSPON.05G0021060-3C, SSPON.07G0020120-2B, SSPON.01G0004190-2C, SSPON.02G0038730-1B, SSPON.05G0021060-1P, SSPON.05G0021060-4D, SSPON.07G0020120-1T, SSPON.07G0020120-3D, SSPON.07G0038060-1D, SSPON.03G0007210-2D, SSPON.02G0038730-2C

Pathway name: molybdenum cofactor biosynthesis

Identifier: PWY-6823
Pathway class: Molybdenum-Containing Cofactor Biosynthesis
Linked pathways: molybdopterin -> molybdenum cofactor biosynthesis
Evidence in the reference record: experimental

Summary (from the reference record of this pathway):
General Background The transition element molybdenum (Mo) has been long known as an essential micronutrient across the kingdoms of plants, animals, fungi and bacteria. However, molybdate itself is catalytically inactive and, with the exception of bacterial nitrogenase, needs to be activated through complexation by a special cofactor. There are several molybdenum cofactors, including molybdopterin (MPT), guanylyl molybdenum cofactor (MGD), cytidylyl molybdenum cofactor, or others [PMID 1587808]. The chemical nature and biosynthesis of molybdenum cofactors have been investigated in detail in bacteria [PMID 7836363, 8514783, 8514782, 1587808, 14761975] and plants [PMID 16669776, 16784786, 12147719, 16234918, 9421926]. All of the different cofactors are synthesized from molybdopterin (MPT). The variability of the molybdenum cofactors found in bacteria is achieved by the attachment of GMP, AMP, IMP, or CMP to the phosphate group of MPT. The MPT structure is conserved in all organisms and it has been demonstrated that its biosynthesis is preserved in bacteria and plants alike. It is produced from GTP via cyclic pyranopterin monophosphate (precursor Z) in two steps catalyzed by cyclic pyranopterin monophosphate synthase and molybdopterin synthase [PMID 7890743]. The small subunits of MPT synthases from different organisms (such as the bacterial MoaD protein) contain a double glycine motif at the C terminus. The free carboxylate group of the terminal glycine is activated by an accessory protein (MoeB in bacteria, MOCS3 in humans and Cnx5 in plants) to a carboxy-adenylate form, which is then sulfurylated by a sulfurase, resulting in a thiocarboxylate. Each small subunit in the complex donates the sulfur atom of the thiocarboxylate to cyclic pyranopterin monophosphate, resulting in formation of molybdopterin [PMID 11459846]. The insertion of Mo into molybdopterin, forming the biologically active prosthetic group, is catalyzed in eukaryotes by a multifunctional two-domain protein. The protein first activates molybdopterin to adenylyl-molybdopterin [PMID 15504727, 9341109, 11554796, 12590921, 10823911] and then inserts molybdate into the cofactor in a step that involves AMP cleavage [PMID 16636046, 15504727]. In a somewhat analogous manner, in Escherichia coli the MoeA protein mediates ligation of Mo to molybdopterin while the MogA protein enhances this process in an ATP-dependent manner [PMID 17198377]. The insertion of Mo coincides with the release of copper bound to the molybdopterin dithiolate sulfur [PMID 15306815] which seems to play a more stabilizing role of MPT-AMP than being actively involved in Mo insertion [PMID 16636046]. About This Pathway A difference between the prokaryotic and eukaryotic pathways occurs early in the pathway. In the bacterial pathway, the cysteine desulfurase (IscS) transfers a sulfur atom from L-cysteine directly to the small subunit of the MPT synthase, MoaD. In the eukaryotic pathway the sulfur from L-cysteine is first transferred to a cysteine desulfurylase (NFS1) [PMID 18650437], which transfers it to the sulfurylase domain of MOCS3. The latter transfers the sulfur to the small subunit of the molybdopterin synthase. Other differences between the two pathways are at the enzyme level. Some of the eukaryotic enzymes are fusion proteins with two functional domains, each catalyzing a different step in the pathway, while the bacterial proteins are single domain enzymes and catalyze only a single step.
